Fructose and mannose metabolism - Haloferax denitrificans MBLA0123
KEGG pathway hdr00051
Organism: Haloferax denitrificans MBLA0123
The steps and any description are KEGG's general ones. This genome's genes are matched to them by orthology.
Only part of this genome's gene assignments is listed here.
Class: Metabolism > Carbohydrate metabolism

[Reactions]
* D-Fructose 1-phosphate => D-Fructose 1,6-bisphosphate. ATP + D-Fructose 1-phosphate <=> ADP + D-Fructose 1,6-bisphosphate (R13203, EC 2.7.1.56). Catalysed by 1-phosphofructokinase: pfkB (ACOZ39_06625).
